Organism: Hordeum vulgare
Source: MapMan bin assignment (PLAZA 5.0)

Class I (3):
Horvu_MOREX_5H01G454000, Horvu_MOREX_6H01G350100, Horvu_MOREX_7H01G334100

Class II (4):
Horvu_MOREX_4H01G324400, Horvu_MOREX_5H01G740000, Horvu_MOREX_1H01G318000, Horvu_MOREX_2H01G269900

Class III (4):
Horvu_MOREX_6H01G218600 Horvu_MOREX_6H01G441000 Horvu_MOREX_3H01G660700 Horvu_MOREX_1H01G362900

Class IV (2):
Horvu_MOREX_3H01G485800 Horvu_MOREX_4H01G277800

MapMan bin: Vesicle trafficking > post-Golgi trafficking > coat protein recruiting > ARF-GTPase activation
Identifier: 22.3.2.3
Parent bin: Vesicle trafficking > post-Golgi trafficking > coat protein recruiting
Child terms with annotated genes: Vesicle trafficking > post-Golgi trafficking > coat protein recruiting > ARF-GTPase activation > class I ARF-GAP protein (3); Vesicle trafficking > post-Golgi trafficking > coat protein recruiting > ARF-GTPase activation > class II ARF-GAP protein (4); Vesicle trafficking > post-Golgi trafficking > coat protein recruiting > ARF-GTPase activation > class III ARF-GAP protein (4); Vesicle trafficking > post-Golgi trafficking > coat protein recruiting > ARF-GTPase activation > class IV ARF-GAP protein (2)
